AMP biosynthesis via de novo pathway in Tepidimonas alkaliphilus

Class: Purine metabolism. Proteins placed by automatic annotation (unreviewed entries).

Sub-pathway: AMP from IMP
Step 1 of 2: adenylosuccinate synthase (EC 6.3.4.4). Genes: purA (Talka_00252, A0A554WDG3)
  IMP + L-aspartate + GTP = N(6)-(1,2-dicarboxyethyl)-AMP + GDP + phosphate + 2 H(+) [RHEA:15753]
Step 2 of 2: adenylosuccinate lyase (EC 4.3.2.2). Genes: purB (Talka_00618, A0A554WBL2)
  N(6)-(1,2-dicarboxyethyl)-AMP = fumarate + AMP [RHEA:16853]
  (2S)-2-[5-amino-1-(5-phospho-beta-D-ribosyl)imidazole-4-carboxamido]succinate = 5-amino-1-(5-phospho-beta-D-ribosyl)imidazole-4-carboxamide + fumarate [RHEA:23920]
